Tyrosine metabolism in Bhargavaea massiliensis
Subsystem of 2697500.4 (emmamglass/ProbioticsAndWomensHealth), a genome-scale metabolic model of Bhargavaea massiliensis. It holds 5 reactions and 5 genes.
The model file names no subsystems; reactions are grouped by the subsystem or pathway that their identifiers have in BiGG, VMH, KEGG or MetaCyc, so a group may be only a fragment of its pathway.
Identifiers like psyo:PB01_10745 are KEGG genes, often of other species, which seem to stand in for this genome's matching genes.

1. 3-Hydroxyphenylacetate,NADH:oxygen oxidoreductase (3-hydroxylating), EC 1.14.13.3, 1.14.14.9
   3-Hydroxyphenylacetate + NADH + O2 + H+ -> Homoprotocatechuate + H2O + NAD  (cytosol)
   Genes: psyo:PB01_10745

2. 4-hydroxyphenylacetate,NADH:oxygen oxidoreductase (3-hydroxylating), EC 1.14.13.3, 1.14.14.9
   4-Hydroxyphenylacetate + NADH + O2 + H+ -> Homoprotocatechuate + H2O + NAD  (cytosol)
   Genes: psyo:PB01_10745

3. 3,4-Dihydroxyphenylglycolaldehyde Reductase, EC 1.1.1.1
   3,4-Dihydroxymandelaldehyde + NADH + H+ <-> 3,4-Dihydroxyphenylethyleneglycol + NAD  (cytosol)
   Genes: lys:LBYS11_11750 or baco:OXB_0569

4. 3-Fumarylpyruvate Fumarylhydrolase, EC 3.7.1.-, 3.7.1.20, 3.7.1.5
   3-Fumarylpyruvate + H2O -> Pyruvate + H+ + Fumarate  (cytosol)
   Genes: siv:SSIL_3715

5. 3,4-Dihydroxy-L-Phenylalanine:Oxygen 4,5-Oxidoreductase (Recyclizing), EC 1.13.11.-, 1.13.11.29
   L-Dopa + O2 -> 4-(L-Alanin-3-yl)-2-hydroxy-cis,cis-muconate 6-semialdehyde + H+  (cytosol)
   Genes: mtv:RVBD_0781